Propanoate metabolism - Polymorphum gilvum
KEGG pathway pgv00640
Organism: Polymorphum gilvum (Prokaryotes > Bacteria > Alphaproteobacteria > Polymorphum)
The steps and any description are KEGG's general ones. This genome's genes are matched to them by orthology.
Class: Metabolism > Carbohydrate metabolism

Propanoyl-CoA metabolism, propanoyl-CoA => succinyl-CoA (module M00741, complete in this genome)
1. Propanoyl-CoA => (S)-Methylmalonyl-CoA. ATP + Propanoyl-CoA + HCO3- <=> ADP + Orthophosphate + (S)-Methylmalonyl-CoA (R01859, EC 6.4.1.3). Catalysed by propionyl-CoA carboxylase alpha subunit: SL003B_1787; propionyl-CoA carboxylase beta subunit: SL003B_1782.
2. (S)-Methylmalonyl-CoA <=> (R)-Methylmalonyl-CoA. (R)-Methylmalonyl-CoA <=> (S)-Methylmalonyl-CoA (R02765, EC 5.1.99.1). Catalysed by methylmalonyl-CoA/ethylmalonyl-CoA epimerase: SL003B_2085.
3. (R)-Methylmalonyl-CoA <=> Succinyl-CoA (R00833, EC 5.4.99.2). Catalysed by methylmalonyl-CoA mutase: SL003B_2981, mutA (SL003B_2982).

Further reactions
- Propenoyl-CoA <=> 3-Hydroxypropionyl-CoA. 3-Hydroxypropionyl-CoA <=> Propenoyl-CoA + H2O (R03045, EC 4.2.1.17). Catalysed by enoyl-CoA hydratase: SL003B_4332; 3-hydroxyacyl-CoA dehydrogenase / enoyl-CoA hydratase / 3-hydroxybutyryl-CoA epimerase: fadB (SL003B_3245), SL003B_2514.
- 3-Oxopropanoate => Acetyl-CoA. 3-Oxopropanoate + CoA + NAD+ <=> Acetyl-CoA + CO2 + NADH + H+ (R00705, EC 1.2.1.18, 1.2.1.27). Catalysed by malonate-semialdehyde dehydrogenase (acetylating) / methylmalonate-semialdehyde dehydrogenase: SL003B_2876.
- 3-Oxopropanoate => Acetyl-CoA. 3-Oxopropanoate + CoA + NADP+ <=> Acetyl-CoA + CO2 + NADPH + H+ (R00706, EC 1.2.1.18). Catalysed by malonate-semialdehyde dehydrogenase (acetylating) / methylmalonate-semialdehyde dehydrogenase: SL003B_2876.
- Propanoyl-CoA <=> Propionyladenylate. Propionyladenylate + CoA <=> AMP + Propanoyl-CoA (R00926, EC 6.2.1.1, 6.2.1.17). Catalysed by acetyl-CoA synthetase: SL003B_0169, SL003B_0087, SL003B_3145, acs (SL003B_0383), SL003B_1091; propionyl-CoA synthetase: SL003B_0889.
- Propionyladenylate <=> Propanoate. ATP + Propanoate <=> Diphosphate + Propionyladenylate (R01354, EC 6.2.1.1, 6.2.1.17). Catalysed by acetyl-CoA synthetase: SL003B_0169, SL003B_0087, SL003B_3145, acs, SL003B_1091; propionyl-CoA synthetase: SL003B_0889.
- Propanoyl phosphate <=> Propanoyl-CoA. Propanoyl-CoA + Orthophosphate <=> Propanoyl phosphate + CoA (R00921, EC 2.3.1.8). Catalysed by phosphate acetyltransferase: SL003B_0619.
- Thiamin diphosphate + 2-Oxobutanoate => 2-(alpha-Hydroxypropyl)thiamine diphosphate. 2-Oxobutanoate + Thiamin diphosphate <=> 2-(alpha-Hydroxypropyl)thiamine diphosphate + CO2 (R10996, EC 1.2.4.4). Catalysed by 2-oxoisovalerate dehydrogenase E1 component subunit alpha: SL003B_1082; 2-oxoisovalerate dehydrogenase E1 component subunit beta: SL003B_1083; 2-oxoisovalerate dehydrogenase E1 component: SL003B_1092.
- 2-(alpha-Hydroxypropyl)thiamine diphosphate + Enzyme N6-(lipoyl)lysine <=> Enzyme N6-(S-propyldihydrolipoyl)lysine + Thiamin diphosphate (R10997, EC 1.2.4.4). Catalysed by 2-oxoisovalerate dehydrogenase E1 component subunit alpha: SL003B_1082; 2-oxoisovalerate dehydrogenase E1 component subunit beta: SL003B_1083; 2-oxoisovalerate dehydrogenase E1 component: SL003B_1092.
- Enzyme N6-(S-propyldihydrolipoyl)lysine => Enzyme N6-(dihydrolipoyl)lysine + Propanoyl-CoA. Propanoyl-CoA + Enzyme N6-(dihydrolipoyl)lysine <=> CoA + Enzyme N6-(S-propyldihydrolipoyl)lysine (R10998, EC 2.3.1.168). Catalysed by 2-oxoisovalerate dehydrogenase E2 component (dihydrolipoyl transacylase): SL003B_1084.
- Enzyme N6-(dihydrolipoyl)lysine => Enzyme N6-(lipoyl)lysine. Enzyme N6-(dihydrolipoyl)lysine + NAD+ <=> Enzyme N6-(lipoyl)lysine + NADH + H+ (R07618, EC 1.8.1.4). Catalysed by dihydrolipoyl dehydrogenase: SL003B_4229, SL003B_2318.
- Propanoate <=> Propanoyl phosphate. ATP + Propanoate <=> ADP + Propanoyl phosphate (R01353, EC 2.7.2.1). Catalysed by acetate kinase: tdcD (SL003B_3671), ackA (SL003B_0618).
- Propenoyl-CoA => Propanoyl-CoA. Propanoyl-CoA + NADP+ <=> Propenoyl-CoA + NADPH + H+ (R00919, EC 1.3.1.-). Catalysed by acrylyl-CoA reductase (NADPH): SL003B_0389.
- 3-Oxopropanoate <=> beta-Alanine. L-Alanine + 3-Oxopropanoate <=> Pyruvate + beta-Alanine (R00907, EC 2.6.1.18). Catalysed by beta-alanine--pyruvate transaminase: SL003B_2290.
- beta-Alanine <=> 3-Oxopropanoate. beta-Alanine + 2-Oxoglutarate <=> 3-Oxopropanoate + L-Glutamate (R00908, EC 2.6.1.19). Catalysed by 4-aminobutyrate aminotransferase / (S)-3-amino-2-methylpropionate transaminase / 5-aminovalerate transaminase: SL003B_0718.
- Acetyl-CoA => Malonyl-CoA. ATP + Acetyl-CoA + HCO3- <=> ADP + Orthophosphate + Malonyl-CoA (R00742, EC 6.4.1.2). Catalysed by acetyl-CoA carboxylase, biotin carboxylase subunit: accC (SL003B_0723), SL003B_2043; acetyl-CoA carboxylase carboxyl transferase subunit alpha: SL003B_0336; acetyl-CoA carboxylase carboxyl transferase subunit beta: SL003B_0049; acetyl-CoA carboxylase biotin carboxyl carrier protein: SL003B_2044, SL003B_0722.
- Malonyl-CoA => Acetyl-CoA. Malonyl-CoA <=> Acetyl-CoA + CO2 (R00233, EC 4.1.1.9). Catalysed by malonyl-CoA decarboxylase: SL003B_3074.
- (S)-Methylmalonate semialdehyde => Propanoyl-CoA. (S)-Methylmalonate semialdehyde + CoA + NAD+ <=> Propanoyl-CoA + CO2 + NADH + H+ (R00935, EC 1.2.1.27). Catalysed by malonate-semialdehyde dehydrogenase (acetylating) / methylmalonate-semialdehyde dehydrogenase: SL003B_2876.
- Succinate <=> Succinyl-CoA. ATP + Succinate + CoA <=> ADP + Orthophosphate + Succinyl-CoA (R00405, EC 6.2.1.5). Catalysed by succinyl-CoA synthetase alpha subunit: SL003B_4232; succinyl-CoA synthetase beta subunit: sucC (SL003B_4233).
- Glycerone phosphate => Methylglyoxal. Glycerone phosphate <=> Methylglyoxal + Orthophosphate (R01016, EC 4.2.3.3). Catalysed by methylglyoxal synthase: mgsA (SL003B_3697).

Compounds on the reference map, across all species
Acetyl-CoA; Succinate; Thiamin diphosphate; Malonyl-CoA; Succinyl-CoA; beta-Alanine; Propanoyl-CoA; 2-Oxobutanoate; Glycerone phosphate; Propanoate; (S)-Lactate; 3-Oxopropanoate; (S)-Lactaldehyde; Propanal; Acrylic acid; Methylglyoxal; Propane-1,2-diol; (S)-Methylmalonyl-CoA; Propynoate; Lactoyl-CoA; Propenoyl-CoA; 3-Hydroxypropanoate; (R)-Methylmalonyl-CoA; Methylmalonate; 2-Methylcitrate; beta-Alanyl-CoA; Propanoyl phosphate; (Z)-But-2-ene-1,2,3-tricarboxylate; (2S,3R)-3-Hydroxybutane-1,2,3-tricarboxylate; Hydroxyacetone; 3-Hydroxypropionyl-CoA; Propane-1-ol; Propionyladenylate; 2-Hydroxybutanoic acid; 3-Oxopropionyl-CoA; (S)-Methylmalonate semialdehyde; Enzyme N6-(lipoyl)lysine; Enzyme N6-(dihydrolipoyl)lysine; 2-(alpha-Hydroxypropyl)thiamine diphosphate; Enzyme N6-(S-propyldihydrolipoyl)lysine; 2-Methyl-trans-aconitate

Modules complete in this genome
- Propanoyl-CoA metabolism, propanoyl-CoA => succinyl-CoA (M00741)

Related pathways
- Glycolysis / Gluconeogenesis; Citrate cycle (TCA cycle); Glycine, serine and threonine metabolism; Cysteine and methionine metabolism; Valine, leucine and isoleucine degradation; beta-Alanine metabolism; Pyruvate metabolism; C5-Branched dibasic acid metabolism; Pantothenate and CoA biosynthesis
